MapMan bin: Solute transport > carrier-mediated transport > APC superfamily > NCS-2 family
Species: Oropetium thomaeum
Database: MapMan bin assignment (PLAZA 5.0)
Identifier: 24.2.3.3
Parent bin: Solute transport > carrier-mediated transport > APC superfamily
Child terms with annotated genes: Solute transport > carrier-mediated transport > APC superfamily > NCS-2 family > purine transporter (AZG) (1); Solute transport > carrier-mediated transport > APC superfamily > NCS-2 family > solute transporter (NAT) (11)

Solute transport > carrier-mediated transport > APC superfamily > NCS-2 family > purine transporter (AZG) (1):
Ot_Chr5_g05426

Solute transport > carrier-mediated transport > APC superfamily > NCS-2 family > solute transporter (NAT) (11):
Ot_Chr10_gn30334, Ot_Chr1_g04165, Ot_Chr2_g05968, Ot_Chr2_gn33146, Ot_Chr3_g12585, Ot_Chr3_gn34267, Ot_Chr4_g08127, Ot_Chr4_g23683, Ot_Chr7_g13369, Ot_Chr9_g02305, Ot_Chr9_g02444
